# Tyk2
Organism: Rattus norvegicus (translated from human by orthology)
Identifier: D3ZD03

Regulation collected from pathway and interaction resources:
1. A6JLF6 activates Tyk2 [BioGRID, Cui2007, DIP, HINT, HPRD, InnateDB, KEGG, KEGG-MEDICUS, LMPID, MPPI, Macrophage, Reactome, SPIKE, Wang; PMID 10523853, 9733772, 24704786, 7526154, 14647450, 15337770, 33961781, 7559568, 8524272, 8605876, 8628273, 8702790, 9461596, 95059042, 9677371, 16189514, 15120645, 23331499, 24243840, 29145629]
2. Tyk2 activates Tyk2 [HINT, HPRD, InnateDB, Kinexus, PhosphoSite, SIGNOR, SPIKE, iPTMnet, phosphoELM; PMID 25762719, 26359499, 30108788, 30891145, 31314518, 31318208, 32787094, 33370104, 33783261, 37427891, 37823891, 7589562, 8702790, 15659558, 15767445, 18456658, 19118003, 31341059, 32029900, 10908660]
3. Ptpn1 (Tyrosine-protein phosphatase non-receptor type 1) activates (majority of sources) or inhibits Tyk2 [DEPOD, HINT, HPRD, NCI-PID, Reactome, SIGNOR, SPIKE, Wang; PMID 11694501, 37316570, 12748279, 15780598, 16189514, 23331499, 29145629]
4. A0A8I6A5V4 activates Tyk2 [NCI-PID, Wang; PMID 10198225, 7528775, 7594594, 8943050, 9038232, 9454765]
5. A0A8I6AM23 activates Tyk2 [HINT, HPRD, HPRD-phos, KEGG, Macrophage, PhosphoPoint, PhosphoSite, SIGNOR, iPTMnet, phosphoELM; PMID 7589562, 8702790, 19901323, 15659558, 7504784, 30029643]
6. Il13ra1 activates Tyk2 [Cui2007, HPRD, InnateDB, SIGNOR, SPIKE, SignaLink3, Wang; PMID 10409622, 12223527, 12704343, 16189514, 23331499, 8609418]
7. Il4 (Interleukin-4) inhibits Tyk2 [NCI-PID, Wang; PMID 10198225, 7528775, 7594594, 8943050, 9038232, 9454765]
8. Ptpre inhibits Tyk2 [NCI-PID, Wang; PMID 10859312, 12829785, 2261637, 2788034, 8272872, 8272873]
9. A6JLE9 activates Tyk2 [HPRD, KEGG-MEDICUS, SignaLink3, Wang; PMID 12960323, 12040185, 18988627, 23331499]
10. Ptpn6 inhibits Tyk2 [HPRD, InnateDB, SPIKE, Wang; PMID 7629131, 8780698, 8524272, 16189514]
11. Fyn acts on Tyk2 [HPRD, NetworKIN, PhosphoPoint, SPIKE; PMID 9196040, 17570479, 16713569]
12. Il10rb activates Tyk2 [SIGNOR, SignaLink3, Wang; PMID 10347215, 12974481, 23331499]
13. Il22ra1 activates Tyk2 [SIGNOR, SignaLink3, Wang; PMID 12087100, 12941475, 23331499]
14. Il6st activates Tyk2 [DIP, HPRD, SignaLink3, Wang; PMID 9388212, 10929036, 23331499]
15. A6J435 activates Tyk2 [SignaLink3, Wang; PMID 12974481, 23331499]
16. A6JPB5 activates Tyk2 [SignaLink3, Wang; PMID 12941475, 23331499]
17. A6KGG5 activates Tyk2 [SignaLink3, Wang; PMID 11294841, 23331499]
18. Csf3r activates Tyk2 [SignaLink3, Wang; PMID 23331499, 9015216]
19. Ghr (Growth hormone receptor) activates Tyk2 [HPRD, SignaLink3, Wang; PMID 10502458, 23331499]
20. Ifnb1 (Interferon beta) activates Tyk2 [SignaLink3; PMID 10542297, 23331499]
21. Ifnlr1 activates Tyk2 [SIGNOR, SignaLink3, Wang; PMID 15120645, 23331499]
22. Il20rb activates Tyk2 [SignaLink3, Wang; PMID 12941475, 23331499]
23. Il23r activates Tyk2 [SIGNOR, SignaLink3, Wang; PMID 12023369, 23331499]
24. Lepr activates Tyk2 [SignaLink3, Wang; PMID 17228025, 23331499]
25. Mpl activates Tyk2 [SignaLink3, Wang; PMID 23331499, 7543416]
26. Nos2 activates Tyk2 [NCI-PID, Wang; PMID 10320373, 8943050]
27. Pdgfrb (Platelet-derived growth factor receptor beta) acts on Tyk2 [HPRD, PhosphoPoint; PMID 8657151, 9484840]
28. Stam2 activates Tyk2 [HPRD, SPIKE, Wang; PMID 10899310, 16713569]
29. Cbl inhibits Tyk2 [HPRD, Wang; PMID 8780698]
30. Cops5 activates Tyk2 [Lit-BM-17, SignaLink3; PMID 24043623]
31. Il15ra activates Tyk2 [SIGNOR, Wang; PMID 30029643]
32. Lyn (Tyrosine-protein kinase Lyn) acts on Tyk2 [HPRD, InnateDB, PhosphoPoint; PMID 9633884]
33. Ptprc (Receptor-type tyrosine-protein phosphatase C) inhibits Tyk2 [DEPOD, HPRD, SIGNOR; PMID 11201744]
34. Signalling regulators without a cited paper, each activates Tyk2: A0A8I5ZRF2, A0A8I6ARG9, A6HSJ2, A6KGB0, A6KGJ9, Cntfr, Crlf2, Csf2ra, Epor, Il22ra2, Il2ra, Il2rb, Il2rg, Il3ra, Il4r, Il5ra, Il9r, Osmr, Prlr, Psma5, Stam [Wang]; A6JLG1, A6JPB2 [KEGG-MEDICUS, Wang]; Avp [KEGG]; Jak2 [Cui2007, Wang]
35. Signalling regulators without a cited paper, each inhibits Tyk2: A0A8I6A963, A6H9E6, A6HL40, A6K4I9, Cblb, Cblc, Socs2 [Wang]; Ptpru [Cui2007, Wang]
36. Binding partners, no direction known: Fhl3 [HuRI, IntAct; PMID 25416956, 32296183]; Khdrbs2 [HuRI, IntAct; PMID 21516116, 25416956, 32296183]